Purine metabolism in Macaca mulatta
Subsystem of 9544 (GEMsforTrophicLevels), a genome-scale metabolic model of Macaca mulatta. It holds 108 reactions and 140 genes.

1. HMR_3998, EC 3.6.1.5, 3.6.1.6
   ADP + H2O -> AMP + H+ + Pi  (cytosol)
   Genes: ENTPD2 or ENTPD3 or ENTPD4 or ENTPD8 or CANT1 or ENTPD1
   Evidence: PMID 11278936

2. HMR_4000, EC 4.6.1.1, 4.6.1.2
   ATP -> cAMP + PPi  (cytosol)
   Genes: (GUCY1B1 and GUCY1A1) or ADCY5 or ADCY7 or ADCY6 or ADCY1 or NPR1 or ADCY3 or ADCY10 or ADCY8 or GUCY2F or GUCY1A2 or NPR2 or GUCY2D or ADCY2 or ENSMMUG00000020698 or ADCY9 or GUCY2C
   Evidence: PMID 10966920, 15659711

3. HMR_4014, EC 3.1.4.17
   cAMP + H2O -> AMP + H+  (cytosol)
   Genes: PDE1B or PDE3B or PDE1A or PDE1C or PDE11A or PDE6B or PDE7B or PDE6A or PDE4C or PDE5A or IL18BP or PDE4B or PDE3A or PDE7A or PDE4D or PDE6C or PDE4A or PDE8A or ENSMMUG00000021358 or PDE9A or PDE10A or PDE6G or PDE6H or PDE6D
   Evidence: PMID 10441464, 11368177, 14604994, 17324123, 3007144

4. HMR_4002, EC 2.7.4.3
   2 ADP <-> AMP + ATP  (cytosol)
   Genes: AK3 or AK7 or AK2 or AK8 or AK5 or AK9 or AK4 or AK1
   Evidence: PMID 16798851, 1969292, 211388, 6182143, 6244157

5. HMR_4004, EC 2.7.4.3
   2 ADP <-> AMP + ATP  (mitochondria)
   Genes: AK3 or AK7 or AK2 or AK8 or AK5 or AK9 or AK4 or AK1
   Evidence: PMID 16798851, 1969292, 211388, 6182143, 6244157

6. HMR_4010, EC 3.1.3.5
   AMP + H2O -> adenosine + Pi  (cytosol)
   Genes: NT5C2 or NT5E or NT5C3A or NT5C3B or RDH14 or ACP3 or NT5C or NT5M or RBAK or NT5C1A
   Evidence: PMID 1550832

7. HMR_4012, EC 2.7.1.20, 2.7.1.74
   adenosine + ATP -> ADP + AMP + H+  (cytosol)
   Genes: ADK or ENSMMUG00000030280
   Evidence: PMID 132087, 3030413, 6315069

8. HMR_4481, EC 3.5.4.4
   adenosine + H2O -> inosine + NH3  (cytosol)
   Genes: ADA2 or ADA
   Evidence: PMID 15016824

9. HMR_4574, EC 2.4.2.1
   inosine + Pi <-> hypoxanthine + ribose-1-phosphate  (cytosol)
   Genes: ENSMMUG00000017109 or PNP
   Evidence: PMID 2301, 37803

10. HMR_4418, EC 2.4.2.8
   IMP + PPi <-> hypoxanthine + PRPP  (cytosol)
   Genes: HPRT1
   Evidence: PMID 16861950

11. HMR_4519, EC 1.17.1.4
   H2O + hypoxanthine + NAD+ -> H+ + NADH + xanthine  (cytosol)
   Genes: XDH
   Evidence: PMID 2713424, 8248161

12. HMR_4646, EC 1.17.1.4
   H2O + NAD+ + xanthine -> H+ + NADH + urate  (cytosol)
   Genes: XDH
   Evidence: PMID 11246119, 12632927

13. HMR_6602, EC 1.11.1.7
   H2O2 + urate <-> alloxan + 2 H+ + urea  (cytosol)
   Genes: LPO or PXDNL or PRDX6 or EPX or PXDN
   Evidence: PMID 10600166

14. HMR_6605
   H2O + urate radical <-> hydroxide + urate  (cytosol)
   Evidence: PMID 8325534

15. HMR_6606
   ascorbate + urate radical <-> monodehydroascorbate + urate  (cytosol)
   Evidence: PMID 8325534

16. HMR 6607
   H2O + urate radical <-> hydroxyl radical + urate  (cytosol)

17. Urate:Oxygen Oxidoreductase, EC 1.7.3.3
   H2O + O2 + urate <-> 5-hydroxyisourate + H2O2  (cytosol)

18. HMR_6610
   5-hydroxyisourate + H2O -> allantoin + CO2  (cytosol)
   Evidence: PMID 8248161, 11342423

19. HMR_6609, EC 3.5.2.5
   allantoin + H2O <-> allantoate + H+  (cytosol)
   Evidence: PMID 11342423, 8248161

20. HMR_6601, EC 3.5.3.4
   allantoate + H2O -> urea + ureidoglycolate  (cytosol)
   Genes: COLEC11

21. 5-hydroxyisourate amidohydrolase, EC 3.5.2.17
   5-hydroxyisourate + H2O <-> 5-Hydroxy-2-oxo-4-ureido-2,5-dihydro-1H-imidazole-5-carboxylate  (cytosol)

22. HMR_10116, EC 4.1.1.97
   H+ + 5-Hydroxy-2-oxo-4-ureido-2,5-dihydro-1H-imidazole-5-carboxylate -> allantoin + CO2  (cytosol)
   Genes: URAD
   Evidence: PMID 16462750

23. RE2591C, EC 2.5.1.18
   urate -> H+ + urate radical  (cytosol)
   Evidence: PMID 8325534

24. HMR_4649, EC 1.17.3.2
   H2O + O2 + xanthine -> H2O2 + urate  (cytosol)
   Genes: XDH
   Evidence: PMID 16087479, 1643670, 16756494, 18600557, 8343533

25. HMR_4663, EC 2.4.2.1
   Pi + xanthosine <-> ribose-1-phosphate + xanthine  (cytosol)
   Genes: ENSMMUG00000017109 or PNP
   Evidence: PMID 2301, 37803

26. HMR_4651, EC 2.4.2.15, 2.4.2.1
   guanosine + Pi <-> guanine + ribose-1-phosphate  (cytosol)
   Genes: ENSMMUG00000017109 or PNP
   Evidence: PMID 2301, 37803

27. HMR_4452, EC 2.4.2.8
   GMP + PPi <-> guanine + PRPP  (cytosol)
   Genes: HPRT1
   Evidence: PMID 15178494, 17081813, 7402756

28. HMR_4518, EC 3.5.4.3
   guanine + H2O -> NH3 + xanthine  (cytosol)
   Genes: GDA
   Evidence: PMID 10348987, 14342518, 16742482, 4821397, 4822729, 950009

29. HMR_4664, EC 2.4.2.22
   PRPP + xanthine -> PPi + xanthosine-5-phosphate  (cytosol)
   Genes: HPRT1

30. HMR_4046, EC 6.3.5.2
   ATP + glutamine + H2O + xanthosine-5-phosphate -> AMP + glutamate + GMP + 2 H+ + PPi  (cytosol)
   Genes: GMPS
   Evidence: PMID 3436958, 6260205, 8089153

31. HMR_4020, EC 2.7.4.8
   ADP + GDP <-> ATP + GMP  (cytosol)
   Genes: GUK1
   Evidence: PMID 8663313

32. HMR_4419, EC 1.7.1.7
   GMP + H+ + NADPH -> IMP + NADP+ + NH3  (cytosol)
   Genes: GMPR or GMPR2
   Evidence: PMID 12009299, 12669231

33. HMR_4038, EC 3.5.4.10
   FAICAR <-> H2O + IMP  (cytosol)
   Genes: ATIC
   Evidence: PMID 8567683, 9332377

34. HMR_4040, EC 1.1.1.205
   H2O + IMP + NAD+ -> H+ + NADH + xanthosine-5-phosphate  (cytosol)
   Genes: IMPDH2 or IMPDH1
   Evidence: PMID 4371273

35. HMR_4453, EC 6.3.4.1
   ATP + NH3 + xanthosine-5-phosphate -> AMP + GMP + H+ + PPi  (cytosol)
   Genes: GMPS
   Evidence: PMID 6260205, 6698284, 7559506, 7706277, 8089153

36. HMR_4449, EC 3.1.3.5
   GMP + H2O -> guanosine + Pi  (cytosol)
   Genes: NT5C2 or NT5E or NT5C3A or NT5C3B or RDH14 or ACP3 or NT5C or NT5M or RBAK or NT5C1A
   Evidence: PMID 10899995

37. HMR_4705, EC 3.1.3.5
   H2O + xanthosine-5-phosphate -> Pi + xanthosine  (cytosol)
   Genes: NT5C2 or NT5E or NT5C3A or NT5C3B or RDH14 or ACP3 or NT5C or NT5M or RBAK or NT5C1A
   Evidence: PMID 11690631, 17405878, 6284244, 7999131

38. HMR_4042, EC 6.3.4.4
   aspartate + GTP + IMP -> adenylosuccinate + GDP + 2 H+ + Pi  (cytosol)
   Genes: ADSS2 or ADSS1
   Evidence: PMID 1592113

39. HMR_4412, EC 4.3.2.2
   AMP + fumarate <-> adenylosuccinate  (cytosol)
   Genes: ADSL or TNRC6B
   Evidence: PMID 1872474

40. HMR_4417, EC 3.1.3.5
   H2O + IMP -> inosine + Pi  (cytosol)
   Genes: NT5C2 or NT5E or NT5C3A or NT5C3B or RDH14 or ACP3 or NT5C or NT5M or RBAK or NT5C1A
   Evidence: PMID 11690631, 7999131

41. Insosine Kinase, EC 2.7.1.73
   ATP + inosine -> ADP + H+ + IMP  (cytosol)

42. HMR_4603, EC 2.4.2.1, 2.4.2.4
   2-deoxy-D-ribose-1-phosphate + guanine <-> deoxyguanosine + Pi  (cytosol)
   Genes: TYMP or ENSMMUG00000017109 or PNP
   Evidence: PMID 2301, 37803

43. HMR_4600, EC 2.7.1.113
   ATP + deoxyguanosine -> ADP + dGMP + H+  (cytosol)
   Genes: DGUOK
   Evidence: PMID 15748706

44. HMR_4602, EC 3.1.3.5
   dGMP + H2O -> deoxyguanosine + Pi  (cytosol)
   Genes: NT5C2 or NT5E or NT5C3A or NT5C3B or RDH14 or ACP3 or NT5C or NT5M or RBAK or NT5C1A
   Evidence: PMID 11690631, 17405878, 6284244, 7999131

45. HMR_5353, EC 2.7.4.8
   ADP + dGDP <-> ATP + dGMP  (cytosol)
   Genes: GUK1
   Evidence: PMID 164875, 211390, 3024975, 4307347, 5552394

46. HMR_4406, EC 2.4.2.14
   glutamine + H2O + PRPP -> 5-phosphoribosylamine + glutamate + PPi  (cytosol)
   Genes: PPAT
   Evidence: PMID 447621, 8380692

47. HMR_4799, EC 6.3.4.13
   5-phosphoribosylamine + ATP + glycine -> ADP + GAR + H+ + Pi  (cytosol)
   Genes: GART
   Evidence: PMID 8299947

48. HMR_4520, EC 1.17.3.2
   H2O + hypoxanthine + O2 -> H2O2 + xanthine  (cytosol)
   Genes: XDH
   Evidence: PMID 11993848, 1643670, 3010873, 8343533

49. HMR_4709, EC 2.4.2.1, 2.4.2.4
   2-deoxy-D-ribose-1-phosphate + hypoxanthine <-> deoxyinosine + Pi  (cytosol)
   Genes: TYMP or ENSMMUG00000017109 or PNP
   Evidence: PMID 2301, 37803

50. Adenosine Kinase
   adenosine + GTP -> AMP + GDP + H+  (cytosol)
   Evidence: PMID 16816105, 17403938

51. Adenosine Kinase
   adenosine + dGTP -> AMP + dGDP + H+  (cytosol)
   Evidence: PMID 16816105, 17403938

52. HMR_4573, EC 2.7.1.40
   dGDP + H+ + PEP -> dGTP + pyruvate  (cytosol)
   Genes: PKLR or LOC707726 or LOC710798
   Evidence: PMID 1009117, 7154942

53. HMR_4570, EC 2.7.4.6
   ADP + dGTP <-> ATP + dGDP  (cytosol)
   Genes: ENSMMUG00000001940 or NME6 or NME3 or DECR2 or NME7 or NME5
   Evidence: PMID 11768308, 2546816, 2832402

54. HMR_4081, EC 3.1.3.5
   AMP + H2O -> adenosine + Pi  (extracellular)
   Genes: NT5C2 or NT5E or NT5C3A or NT5C3B or RDH14 or ACP3 or NT5C or NT5M or RBAK or NT5C1A
   Evidence: PMID 1550832

55. HMR_4482, EC 3.5.4.4
   adenosine + H2O -> inosine + NH3  (extracellular)
   Genes: ADA2 or ADA
   Evidence: PMID 15016824

56. HMR_4082, EC 3.1.3.5
   AMP + H2O -> adenosine + Pi  (mitochondria)
   Genes: NT5C2 or NT5E or NT5C3A or NT5C3B or RDH14 or ACP3 or NT5C or NT5M or RBAK or NT5C1A
   Evidence: PMID 1550832

57. HMR_4022, EC 4.6.1.1, 4.6.1.2
   GTP -> cGMP + PPi  (cytosol)
   Genes: (GUCY1B1 and GUCY1A1) or ADCY5 or ADCY7 or ADCY6 or ADCY1 or NPR1 or ADCY3 or ADCY10 or ADCY8 or GUCY2F or GUCY1A2 or NPR2 or GUCY2D or ADCY2 or ENSMMUG00000020698 or ADCY9 or GUCY2C
   Evidence: PMID 11952099

58. HMR_4048, EC 3.1.4.17, 3.1.4.35
   cGMP + H2O -> GMP + H+  (cytosol)
   Genes: PDE1B or PDE3B or PDE1A or PDE1C or PDE11A or PDE6B or PDE7B or PDE6A or PDE4C or PDE5A or IL18BP or PDE4B or PDE3A or PDE7A or PDE4D or PDE6C or PDE4A or PDE8A or ENSMMUG00000021358 or PDE9A or PDE10A or PDE6G or PDE6H or PDE6D
   Evidence: PMID 14604994

59. HMR_4080, EC 3.5.4.17, 3.5.4.6
   AMP + H2O -> IMP + NH3  (cytosol)
   Genes: AMPD1 or AMPD2 or AMPD3
   Evidence: PMID 12482028, 7034783

60. HMR_4134, EC 3.6.1.5, 3.6.1.6, 3.6.1.42
   GDP + H2O -> GMP + H+ + Pi  (extracellular)
   Genes: ENTPD2 or ENTPD3 or ENTPD4 or ENTPD8 or CANT1 or ENTPD1
   Evidence: PMID 8529670

61. HMR_4450, EC 3.1.3.5
   GMP + H2O -> guanosine + Pi  (extracellular)
   Genes: NT5C2 or NT5E or NT5C3A or NT5C3B or RDH14 or ACP3 or NT5C or NT5M or RBAK or NT5C1A
   Evidence: PMID 10899995

62. HMR_4135, EC 2.7.4.8
   ADP + GDP <-> ATP + GMP  (mitochondria)
   Genes: GUK1
   Evidence: PMID 8663313

63. HMR_4451, EC 2.7.1.73
   ADP + GMP + H+ -> ATP + guanosine  (mitochondria)

64. HMR_4168, EC 3.6.1.19, 3.6.1.8
   GTP + H2O -> GMP + H+ + PPi  (cytosol)
   Genes: ITPA
   Evidence: PMID 11278832, 4310599

65. HMR_4171, EC 2.7.1.40
   GDP + H+ + PEP -> GTP + pyruvate  (cytosol)
   Genes: PKLR or LOC707726 or LOC710798
   Evidence: PMID 1009117, 7154942

66. HMR_4290, EC 3.6.1.5
   H2O + ITP -> H+ + IDP + Pi  (extracellular)
   Genes: ENTPD3 or ENTPD8 or ENTPD1
   Evidence: PMID 15652174, 16752921, 17095758

67. HMR_4486, EC 2.7.1.1
   glucose + ITP -> glucose-6-phosphate + H+ + IDP  (cytosol)
   Genes: HK3 or HKDC1 or HK2 or HK1
   Evidence: PMID 16906315, 7061426, 7150652, 8717435

68. HMR_4291, EC 2.7.4.6
   ADP + ITP <-> ATP + IDP  (cytosol)
   Genes: ENSMMUG00000001940 or NME6 or NME3 or DECR2 or NME7 or NME5
   Evidence: PMID 11768308

69. HMR_4488, EC 2.7.1.1
   fructose + ITP -> fructose-6-phosphate + H+ + IDP  (cytosol)
   Genes: HK3 or HKDC1 or HK2 or HK1
   Evidence: PMID 16906315, 7061426, 7150652, 8717435

70. HMR_4492, EC 2.7.1.1
   ITP + mannose -> H+ + IDP + mannose-6-phosphate  (cytosol)
   Genes: HK3 or HKDC1 or HK2 or HK1
   Evidence: PMID 16906315, 7061426, 7150652, 8717435

71. HMR_4495, EC 2.7.1.1
   glucosamine + ITP -> glucosamine-6-phosphate + H+ + IDP  (cytosol)
   Genes: HK3 or HKDC1 or HK2 or HK1
   Evidence: PMID 16906315, 7061426, 7150652, 8717435

72. HMR_4611, EC 1.17.4.1
   ATP + thioredoxin -> dATP + H2O + oxidized thioredoxin  (cytosol)
   Genes: (RRM2 and RRM1 and RRM2B and TXN2) or ((LOC693792 or ENSMMUG00000051893 or LOC106996998) and RRM2 and RRM1 and RRM2B)
   Evidence: PMID 6121703, 8074691

73. HMR_4487, EC 2.7.1.1
   dATP + glucose -> dADP + glucose-6-phosphate + H+  (cytosol)
   Genes: HK3 or HKDC1 or HK2 or HK1
   Evidence: PMID 16906315, 7061426, 7150652, 8717435

74. HMR_4421, EC 2.7.1.40
   dADP + H+ + PEP -> dATP + pyruvate  (cytosol)
   Genes: PKLR or LOC707726 or LOC710798
   Evidence: PMID 1009117, 7154942

75. HMR_4489, EC 2.7.1.1
   dATP + fructose -> dADP + fructose-6-phosphate + H+  (cytosol)
   Genes: HK3 or HKDC1 or HK2 or HK1
   Evidence: PMID 16906315, 7061426, 7150652, 8717435

76. HMR_4480, EC 2.7.4.11, 2.7.4.3
   ADP + dADP <-> ATP + dAMP  (cytosol)
   Genes: AK3 or AK7 or ACOX3 or AK2 or ACAD9 or ACAD8 or ACADM or AK8 or ACADVL or AK5 or AK9 or AK4 or AK1
   Evidence: PMID 11768308

77. HMR_4632, EC 3.1.3.5
   dAMP + H2O -> deoxyadenosine + Pi  (cytosol)
   Genes: NT5C2 or NT5E or NT5C3A or NT5C3B or RDH14 or ACP3 or NT5C or NT5M or RBAK or NT5C1A
   Evidence: PMID 11690631, 17405878, 6284244, 7999131

78. HMR_4694, EC 3.5.4.4
   deoxyadenosine + H2O -> deoxyinosine + NH3  (cytosol)
   Genes: ADA2 or ADA
   Evidence: PMID 12381379, 4625871, 9388

79. HMR_4695, EC 2.4.2.1, 2.4.2.4
   2-deoxy-D-ribose-1-phosphate + adenine <-> deoxyadenosine + Pi  (cytosol)
   Genes: TYMP or ENSMMUG00000017109 or PNP
   Evidence: PMID 2301, 37803

80. HMR_4044, EC 2.7.4.6
   ADP + dATP <-> ATP + dADP  (cytosol)
   Genes: ENSMMUG00000001940 or NME6 or NME3 or DECR2 or NME7 or NME5
   Evidence: PMID 11768308

81. HMR_4493, EC 2.7.1.1
   dATP + mannose -> dADP + H+ + mannose-6-phosphate  (cytosol)
   Genes: HK3 or HKDC1 or HK2 or HK1
   Evidence: PMID 16906315, 7061426, 7150652, 8717435

82. HMR_4496, EC 2.7.1.1
   dATP + glucosamine -> dADP + glucosamine-6-phosphate + H+  (cytosol)
   Genes: HK3 or HKDC1 or HK2 or HK1
   Evidence: PMID 16906315, 7061426, 7150652, 8717435

83. HMR_4612, EC 1.17.4.1
   ADP + thioredoxin -> dADP + H2O + oxidized thioredoxin  (cytosol)
   Genes: (RRM2 and RRM1 and RRM2B and TXN2) or ((LOC693792 or ENSMMUG00000051893 or LOC106996998) and RRM2 and RRM1 and RRM2B)
   Evidence: PMID 6121703, 8074691

84. HMR_4614, EC 1.17.4.1
   GTP + thioredoxin -> dGTP + H2O + oxidized thioredoxin  (cytosol)
   Genes: (RRM2 and RRM1 and RRM2B and TXN2) or ((LOC693792 or ENSMMUG00000051893 or LOC106996998) and RRM2 and RRM1 and RRM2B)
   Evidence: PMID 6121703, 8074691

85. HMR_4615, EC 1.17.4.1
   GDP + thioredoxin -> dGDP + H2O + oxidized thioredoxin  (cytosol)
   Genes: (RRM2 and RRM1 and RRM2B and TXN2) or ((LOC693792 or ENSMMUG00000051893 or LOC106996998) and RRM2 and RRM1 and RRM2B)
   Evidence: PMID 6121703, 8074691

86. HMR_4617, EC 1.17.4.1
   CTP + thioredoxin -> dCTP + H2O + oxidized thioredoxin  (cytosol)
   Genes: (RRM2 and RRM1 and RRM2B and TXN2) or ((LOC693792 or ENSMMUG00000051893 or LOC106996998) and RRM2 and RRM1 and RRM2B)
   Evidence: PMID 6121703, 8074691

87. HMR_4618, EC 1.17.4.1
   thioredoxin + UTP -> dUTP + H2O + oxidized thioredoxin  (cytosol)
   Genes: (RRM2 and RRM1 and RRM2B and TXN2) or ((LOC693792 or ENSMMUG00000051893 or LOC106996998) and RRM2 and RRM1 and RRM2B)
   Evidence: PMID 6121703, 8074691

88. HMR_4619, EC 1.17.4.1
   CDP + thioredoxin -> dCDP + H2O + oxidized thioredoxin  (cytosol)
   Genes: (RRM2 and RRM1 and RRM2B and TXN2) or ((LOC693792 or ENSMMUG00000051893 or LOC106996998) and RRM2 and RRM1 and RRM2B)
   Evidence: PMID 6121703, 8074691

89. HMR_4621, EC 1.17.4.1
   thioredoxin + UDP -> dUDP + H2O + oxidized thioredoxin  (cytosol)
   Genes: (RRM2 and RRM1 and RRM2B and TXN2) or ((LOC693792 or ENSMMUG00000051893 or LOC106996998) and RRM2 and RRM1 and RRM2B)
   Evidence: PMID 6121703, 8074691

90. HMR_4804, EC 4.1.1.21
   5-phosphoribosyl-4-carboxy-5-aminoimidazole + H+ <-> AIR + CO2  (cytosol)
   Genes: PAICS
   Evidence: PMID 4772278

91. HMR_4808, EC 6.3.5.3
   ATP + glutamine + H2O + N-formyl-GAR -> 5-phosphoribosylformylglycinamidine + ADP + glutamate + H+ + Pi  (cytosol)
   Genes: PFAS
   Evidence: PMID 6722784

92. HMR_4802, EC 6.3.3.1
   5-phosphoribosylformylglycinamidine + ATP -> ADP + AIR + 2 H+ + Pi  (cytosol)
   Genes: GART
   Evidence: PMID 4084560

93. HMR_4810, EC 6.3.2.6
   5-phosphoribosyl-4-carboxy-5-aminoimidazole + aspartate + ATP -> ADP + H+ + Pi + SAICAR  (cytosol)
   Genes: PAICS
   Evidence: PMID 17224163

94. HMR_4812, EC 4.3.2.2
   AICAR + fumarate <-> SAICAR  (cytosol)
   Genes: ADSL or TNRC6B
   Evidence: PMID 1872474

95. HMR_4814, EC 2.1.2.3
   10-formyl-THF + AICAR <-> FAICAR + THF  (cytosol)
   Genes: ATIC
   Evidence: PMID 11381136

96. HMR_5301, EC 2.7.1.48
   GTP + uridine -> GDP + H+ + UMP  (cytosol)
   Genes: UCK1 or UCKL1 or UCK2

97. HMR_6603, EC 1.11.1.7
   H2O2 + urate <-> alloxan + 2 H+ + urea  (extracellular)
   Genes: LPO or PXDNL or PRDX6 or EPX or PXDN
   Evidence: PMID 10600166

98. HMR_7144, EC 3.6.1.13, 3.6.1.53
   ADP-ribose + H2O -> AMP + 2 H+ + ribose-5-phosphate  (cytosol)
   Genes: TRPM2 or NUDT5 or NUDT9 or ADPRM

99. HMR_8755, EC 1.17.3.2
   H2O + hypoxanthine + O2 -> H2O2 + xanthine  (peroxisome)
   Genes: XDH

100. HMR_4648, EC 1.17.1.4
   H2O + NAD+ + xanthine -> H+ + NADH + urate  (peroxisome)
   Genes: XDH
   Evidence: PMID 11246119, 12632927

101. HMR_4650, EC 1.17.3.2
   H2O + O2 + xanthine -> H2O2 + urate  (peroxisome)
   Genes: XDH
   Evidence: PMID 16087479, 1643670, 16756494, 18600557, 8343533

102. HMR_9797
   adenine + H2O -> hypoxanthine + NH3  (cytosol)

103. HMR_4016, EC 2.7.4.6
   ADP + GTP <-> ATP + GDP  (cytosol)
   Genes: ENSMMUG00000001940 or NME6 or NME3 or DECR2 or NME7 or NME5
   Evidence: PMID 11768308

104. HMR_4018, EC 2.7.4.6
   ADP + GTP <-> ATP + GDP  (mitochondria)
   Genes: ENSMMUG00000001940 or NME6 or NME3 or DECR2 or NME7 or NME5
   Evidence: PMID 11768308

105. HMR_4420, EC 2.7.4.6
   ADP + dATP -> ATP + dADP  (mitochondria)
   Genes: ENSMMUG00000001940 or NME6 or NME3 or DECR2 or NME7 or NME5
   Evidence: PMID 11768308

106. HMR_4572, EC 2.7.4.6
   ADP + dGTP -> ATP + dGDP  (mitochondria)
   Genes: ENSMMUG00000001940 or NME6 or NME3 or DECR2 or NME7 or NME5
   Evidence: PMID 11768308, 2546816, 2832402

107. 3'-Nucleotidase (AMP), Lysosomal, EC 3.1.3.2
   H2O + 3-Adenosine Monophosphate -> adenosine + Pi  (lysosome)
   Genes: ACP5 or ACP6 or ACP2 or ACP3 or ENSMMUG00000049949

108. Peroxidase, EC 1.11.1.7
   H2O2 + urate <-> 2 H+ + urea + alloxan  (nucleus)
   Genes: MPO
   Evidence: PMID 10600166

Genes: ENTPD2, ENTPD3, ENTPD4, ENTPD8, CANT1, ENTPD1, GUCY1B1, GUCY1A1, ADCY5, ADCY7, ADCY6, ADCY1, NPR1, ADCY3, ADCY10, ADCY8, GUCY2F, GUCY1A2, NPR2, GUCY2D, ADCY2, ENSMMUG00000020698, ADCY9, GUCY2C, AK3, AK7, AK2, AK8, AK5, AK9, AK4, AK1, NT5C2, NT5E, NT5C3A, NT5C3B, RDH14, ACP3, NT5C, NT5M, RBAK, NT5C1A, ADK, ENSMMUG00000030280, PDE1B, PDE3B, PDE1A, PDE1C, PDE11A, PDE6B, PDE7B, PDE6A, PDE4C, PDE5A, IL18BP, PDE4B, PDE3A, PDE7A, PDE4D, PDE6C, PDE4A, PDE8A, ENSMMUG00000021358, PDE9A, PDE10A, PDE6G, PDE6H, PDE6D, GUK1, ATIC, IMPDH2, IMPDH1, ADSS2, ADSS1, GMPS, AMPD1, AMPD2, AMPD3, ITPA, PKLR, LOC707726, LOC710798, PPAT, ADSL, TNRC6B, HPRT1, GMPR, GMPR2, ACOX3, ACAD9, ACAD8, ACADM, ACADVL, ADA2, ADA, HK3, HKDC1, HK2, HK1, GDA, XDH, ENSMMUG00000017109, PNP, DGUOK, TYMP, RRM2, RRM1, RRM2B, TXN2, LOC693792, ENSMMUG00000051893, LOC106996998, GART, PAICS, PFAS, UCK1, UCKL1, UCK2, COLEC11, LPO, PXDNL, PRDX6, EPX, PXDN, TRPM2, NUDT5, NUDT9, ADPRM, ENSMMUG00000001940, NME6, NME3, DECR2, NME7, NME5, ACP5, ACP6, ACP2, ENSMMUG00000049949, MPO, URAD